One subsystem of EMBL GEMs Granulibacter bethesdensis CGDNIH1, a genome-scale metabolic model of Granulibacter bethesdensis CGDNIH1: 14 reactions and 20 genes.
The model file names no subsystems; reactions are grouped by the subsystem or pathway that their identifiers have in BiGG, VMH, KEGG or MetaCyc, so a group may be only a fragment of its pathway.

1. Cytochrome oxidase bd (ubiquinol-8: 2 protons) (periplasm)
   2 H+ [cytosol] + 0.5 O2 [cytosol] + Ubiquinol-8 [cytosol] -> H2O [cytosol] + Ubiquinone-8 [cytosol] + 2 H+ [periplasm]
   Genes: WP_011630844.1 and WP_011630845.1

2. Cytochrome oxidase bo3 (ubiquinol-8: 2.5 protons)
   2.5 H+ [cytosol] + 0.5 O2 [cytosol] + Ubiquinol-8 [cytosol] -> H2O [cytosol] + Ubiquinone-8 [cytosol] + 2.5 H+ [extracellular space]
   Genes: cyoD and cyoC and cyoB and WP_011631983.1

3. Cytochrome oxidase bo3 (ubiquinol-8: 4 protons) (periplasm)
   4 H+ [cytosol] + 0.5 O2 [cytosol] + Ubiquinol-8 [cytosol] -> H2O [cytosol] + Ubiquinone-8 [cytosol] + 4 H+ [periplasm]
   Genes: cyoD and cyoC and cyoB and WP_011631983.1

4. L-Lactate dehydrogenase (ubiquinone), EC 1.1.2.3
   L-Lactate + Ubiquinone-8 -> Pyruvate + Ubiquinol-8  (cytosol)
   Genes: WP_011633027.1 and WP_011633029.1 and WP_011633030.1

5. Pyruvate oxidase
   H2O + Pyruvate + Ubiquinone-8 -> Acetate + CO2 + Ubiquinol-8  (cytosol)
   Genes: WP_011633049.1

6. L-Lactate dehydrogenase (menaquinone), EC 1.1.2.3
   L-Lactate + Menaquinone 8 -> Menaquinol 8 + Pyruvate  (cytosol)
   Genes: WP_011633027.1 and WP_011633029.1 and WP_011633030.1

7. NADH dehydrogenase (menaquinone-8 & 0 protons)
   H+ + Menaquinone 8 + NADH -> Menaquinol 8 + NAD+  (cytosol)
   Genes: WP_025318103.1

8. NADH dehydrogenase (ubiquinone-8 )
   H+ + NADH + Ubiquinone-8 -> NAD+ + Ubiquinol-8  (cytosol)
   Genes: WP_011631996.1 or WP_011632354.1

9. NADPH Quinone Reductase (Ubiquinone-8)
   H+ + NADPH + Ubiquinone-8 -> NADP+ + Ubiquinol-8  (cytosol)
   Genes: WP_011630724.1

10. NADPH Quinone Reductase (Menaquinone-8)
   H+ + Menaquinone 8 + NADPH -> Menaquinol 8 + NADP+  (cytosol)
   Genes: WP_025318103.1

11. NAD transhydrogenase, EC 1.6.1.3
   NAD+ + NADPH -> NADH + NADP+  (cytosol)
   Genes: WP_011631953.1

12. QRr
   H+ + NADPH + Ubiquinone -> NADP+ + Ubiquinol  (cytosol)
   Genes: WP_011632055.1

13. Tetrathionate Dehydrogenase Demethylmenaquinol 8 periplasm
   2-Demethylmenaquinol 8 [cytosol] + Tetrathionate [periplasm] -> 2-Demethylmenaquinone 8 [cytosol] + 2 H+ [periplasm] + 2 Thiosulfate [periplasm]

14. Thioredoxin reductase (NADPH), EC 1.8.1.9
   H+ + NADPH + Oxidized thioredoxin -> NADP+ + Reduced thioredoxin  (cytosol)
   Genes: WP_011630959.1 or WP_011631427.1 or WP_011632705.1 or (WP_011630959.1 and WP_011631427.1) or (WP_011631427.1 and WP_025318524.1)

Subsystem: Oxidative Phosphorylation